L-homocysteine biosynthesis in Methyloceanibacter marginalis

Class: Amino-acid biosynthesis. Proteins placed by automatic annotation (unreviewed entries).

Sub-pathway: L-homocysteine from S-adenosyl-L-homocysteine
Step 1 of 1: adenosylhomocysteinase (EC 3.13.2.1). Genes: ahcY (AUC71_07900, A0A1E3WD79)
  S-adenosyl-L-homocysteine + H2O = L-homocysteine + adenosine [RHEA:21708]
